One subsystem of 16bestgem Ascophyllum nodosum MALE, a genome-scale metabolic model of Ascophyllum nodosum: 3 reactions and 31 genes.

- a phosphatidylcholine + a 1,2-diacyl-sn-glycerol -> a triacyl-sn-glycerol + a 2-lysophosphatidylcholine in the cytosol. RXN-1641, encoded by (A_nodosum_M_contig105_19_17 and A_nodosum_M_contig105_19_7) or (A_nodosum_M_contig105_14_3) or (A_nodosum_M_contig728_5_2) or (A_nodosum_M_contig105_14_3 and A_nodosum_M_contig105_19_17 and A_nodosum_M_contig105_19_7) or (A_nodosum_M_contig105_14_3 and A_nodosum_M_contig105_19_17 and A_nodosum_M_contig105_19_7 and A_nodosum_M_contig5079_1_5 and A_nodosum_M_contig744_11_4 and A_nodosum_M_contig744_12_1) or (A_nodosum_M_contig334_26_1).
- 1,2-dipalmitoyl-sn-glycero-3-phosphocholine + H2O -> 1-palmitoyl-sn-glycero-3-phosphocholine + palmitate + H+ in the cytosol. phospholipase A2, encoded by (A_nodosum_M_contig1042_22_1) or (A_nodosum_M_contig50_118_1) or (A_nodosum_M_contig407_13_1) or (A_nodosum_M_contig1116_10_3) or (A_nodosum_M_contig189_26_4) or (A_nodosum_M_contig884_10_1) or (A_nodosum_M_contig810_14_1) or (A_nodosum_M_contig2980_5_1) or (A_nodosum_M_contig1148_8_2) or (A_nodosum_M_contig52_101_1) or (A_nodosum_M_contig1006_13_1 and A_nodosum_M_contig884_10_1 and A_nodosum_M_contig616_4_1) or (A_nodosum_M_contig693_10_2) or (A_nodosum_M_contig1006_13_1 and A_nodosum_M_contig616_4_1).
- palmitoyl-CoA + 1-palmitoyl-sn-glycero-3-phosphocholine <-> 1,2-dipalmitoyl-sn-glycero-3-phosphocholine + CoA in the cytosol. RXN-15066, encoded by (A_nodosum_M_contig774_12_1) or (A_nodosum_M_contig17_118_4) or (A_nodosum_M_contig355_38_1) or (A_nodosum_M_contig919_11_1) or (A_nodosum_M_contig92_8_1 and A_nodosum_M_contig67_52_2) or (A_nodosum_M_contig56_86_4) or (A_nodosum_M_contig9301_1_1 and A_nodosum_M_contig92_47_2) or (A_nodosum_M_contig8107_1_5).

Subsystem: phospholipid remodeling (phosphatidylcholine, yeast)